Galactose metabolism in Martinezella jaguaris

Class: Carbohydrate metabolism. Proteins placed by automatic annotation (unreviewed entries).

Member: UDP-glucose 4-epimerase (EC 5.1.3.2). Genes: galE (CCGE525_01065, A0A387FGS3), galE (CCGE525_03930, A0A387FGW2), galE (CCGE525_21610, A0A387FR56), galE (CCGE525_24320, A0A387FXN4)
  UDP-alpha-D-glucose = UDP-alpha-D-galactose [RHEA:22168]
